A KEGG organism pathway
Organism: Mesorhizobium mediterraneum (Prokaryotes > Bacteria > Alphaproteobacteria > Mesorhizobium)
Derived from the reference map by orthology, which does not show that the pathway is active here.

[Reaction sequence 1]
1. D-Glucose 1-phosphate => dTDP-glucose. dTTP + D-Glucose 1-phosphate <=> Diphosphate + dTDP-glucose (R02328, EC 2.7.7.24). Catalysed by glucose-1-phosphate thymidylyltransferase: LRP31_27665, rfbA (LRP31_28720).
2. dTDP-glucose => dTDP-4-oxo-6-deoxy-D-glucose. dTDP-glucose <=> dTDP-4-oxo-6-deoxy-D-glucose + H2O (R06513, EC 4.2.1.46). Catalysed by dTDP-glucose 4,6-dehydratase: LRP31_18075, rfbB (LRP31_28710).
3. dTDP-4-oxo-6-deoxy-D-glucose <=> dTDP-4-dehydro-beta-L-rhamnose (R06514, EC 5.1.3.13). Catalysed by dTDP-4-dehydrorhamnose 3,5-epimerase: rfbC (LRP31_28715).
4. dTDP-4-dehydro-beta-L-rhamnose => dTDP-L-rhamnose. dTDP-L-rhamnose + NADP+ <=> dTDP-4-dehydro-beta-L-rhamnose + NADPH + H+ (R02777, EC 1.1.1.133). Catalysed by dTDP-4-dehydrorhamnose reductase: rfbD (LRP31_28705).

[Reaction sequence 2]
1. GDP-mannose => GDP-4-dehydro-6-deoxy-D-mannose. GDP-mannose <=> GDP-4-dehydro-6-deoxy-D-mannose + H2O (R00888, EC 4.2.1.47). Catalysed by GDPmannose 4,6-dehydratase: gmd (LRP31_28850).
2. GDP-4-dehydro-6-deoxy-D-mannose => GDP-6-deoxy-D-mannose. GDP-6-deoxy-D-mannose + NAD+ <=> GDP-4-dehydro-6-deoxy-D-mannose + NADH + H+ (R03397, EC 1.1.1.281). Catalysed by GDP-4-dehydro-6-deoxy-D-mannose reductase: LRP31_12195. Alternatively: GDP-6-deoxy-D-mannose + NADP+ <=> GDP-4-dehydro-6-deoxy-D-mannose + NADPH + H+ (R03399, EC 1.1.1.281). Catalysed by GDP-4-dehydro-6-deoxy-D-mannose reductase: LRP31_12195.

[Reaction sequence 3]
1. UDP-N-acetyl-alpha-D-glucosamine <=> UDP-N-acetyl-D-mannosamine (R00420, EC 5.1.3.14). Catalysed by UDP-N-acetylglucosamine 2-epimerase (non-hydrolysing): wecB (LRP31_14245).
2. UDP-N-acetyl-D-mannosamine => UDP-N-acetyl-D-mannosaminouronate. UDP-N-acetyl-D-mannosamine + 2 NAD+ + H2O <=> UDP-N-acetyl-D-mannosaminouronate + 2 NADH + 2 H+ (R03317, EC 1.1.1.336). Catalysed by UDP-N-acetyl-D-mannosaminuronic acid dehydrogenase: wecC (LRP31_14250).

[Further reactions]
  UDP-glucose => UDP-glucuronate. UDP-glucose + H2O + 2 NAD+ <=> UDP-glucuronate + 2 NADH + 2 H+ (R00286, EC 1.1.1.22). Catalysed by UDPglucose 6-dehydrogenase: LRP31_01175.
  CDP-3,6-dideoxy-D-glucose <=> CDP-3,6-dideoxy-D-mannose (R04266, EC 5.1.3.10). Catalysed by CDP-paratose 2-epimerase: LRP31_27610.
  UDP-N-acetyl-alpha-D-glucosamine => UDP-N-acetyl-2-amino-2-deoxy-D-glucuronate. UDP-N-acetyl-alpha-D-glucosamine + 2 NAD+ + H2O <=> UDP-N-acetyl-2-amino-2-deoxy-D-glucuronate + 2 NADH + 2 H+ (R00421, EC 1.1.1.136). Catalysed by UDP-N-acetyl-D-glucosamine dehydrogenase: LRP31_31345.
  GDP-4-dehydro-6-deoxy-D-mannose => GDP-L-fucose. GDP-L-fucose + NADP+ <=> GDP-4-dehydro-6-deoxy-D-mannose + NADPH + H+ (R05692, EC 1.1.1.271). Catalysed by GDP-L-fucose synthase: LRP31_11675.
  D-Glucose 1-phosphate <=> UDP-glucose. UTP + D-Glucose 1-phosphate <=> Diphosphate + UDP-glucose (R00289, EC 2.7.7.9). Catalysed by UTP--glucose-1-phosphate uridylyltransferase: LRP31_01125, galU (LRP31_11745).
  N-Acetyl-alpha-D-glucosamine 1-phosphate => UDP-N-acetyl-alpha-D-glucosamine. UTP + N-Acetyl-alpha-D-glucosamine 1-phosphate <=> Diphosphate + UDP-N-acetyl-alpha-D-glucosamine (R00416, EC 2.7.7.23). Catalysed by bifunctional UDP-N-acetylglucosamine pyrophosphorylase / glucosamine-1-phosphate N-acetyltransferase: glmU (LRP31_19625).

[Other genes on the map]
  LRP31_18165: NAD(P)-dependent oxidoreductase [K01784; EC 5.1.3.2]
  LRP31_25150: GDP-mannose 4,6-dehydratase [K01784; EC 5.1.3.2]
  LRP31_28780: SDR family oxidoreductase [K01784; EC 5.1.3.2]
  galE (LRP31_32130): UDP-glucose 4-epimerase GalE [K01784; EC 5.1.3.2]
  glf (LRP31_21680): UDP-galactopyranose mutase [K01854; EC 5.4.99.9]
  LRP31_25135: NAD(P)-binding protein [K01854; EC 5.4.99.9]
  LRP31_28935: NAD-dependent epimerase/dehydratase family protein [K08679; EC 5.1.3.6]

This pathway is O-Antigen nucleotide sugar biosynthesis - Mesorhizobium mediterraneum.
KEGG pathway mmei00541
Class: Metabolism > Glycan biosynthesis and metabolism

[Modules complete in this genome]
  dTDP-L-Rha biosynthesis, Glc-1P => dTDP-L-Rha (M00793)
  GDP-L-Fuc biosynthesis, GDP-Man => GDP-L-Fuc (M01016)
  UDP-ManNAcA biosynthesis, UDP-GlcNAc => UDP-ManNAcA (M01014)
  GDP-D-Rha biosynthesis, GDP-Man => GDP-D-Rha (M01018)
